L-histidine degradation into L-glutamate in Acidipila rosea

Class: Amino-acid degradation. Proteins placed by automatic annotation (unreviewed entries).

Sub-pathway: N-formimidoyl-L-glutamate from L-histidine
Step 1 of 3: histidine ammonia-lyase (EC 4.3.1.3). Genes: C7378_1611 (A0A4V6NEU2)
  L-histidine = trans-urocanate + NH4(+) [RHEA:21232]
Step 2 of 3: urocanate hydratase (EC 4.2.1.49). Genes: hutU (C7378_1610, A0A4R1L9Q3)
  4-imidazolone-5-propanoate = trans-urocanate + H2O [RHEA:13101]

Not placed at a step:
Other members. Genes: C7378_3363 (A0A4R1KXS7)
